Organism: Salinilacihabitans rarus AD-4, genome GCF_024296665.1 (Euryarchaeota); 17 of 20 orthologous groups of one pathway present.

- PurF, Glutamine phosphoribosylpyrophosphate amidotransferase (COG0034; EC 2.4.2.14): NKG98_RS07125 (WP_254769434.1, 490 aa)
  5-phospho-beta-D-ribosylamine + L-glutamate + diphosphate = 5-phospho-alpha-D-ribose 1-diphosphate + L-glutamine + H2O
- PurD, Phosphoribosylamine-glycine ligase (COG0151; EC 6.3.4.13): NKG98_RS02205 (WP_254768111.1, 451 aa)
  5-phospho-beta-D-ribosylamine + glycine + ATP = N(1)-(5-phospho-beta-D-ribosyl)glycinamide + ADP + phosphate + H(+)
- PurU, Formyltetrahydrofolate hydrolase (COG0788; EC 3.5.1.10): NKG98_RS15520 (WP_254766943.1, 316 aa)
  (6R)-10-formyltetrahydrofolate + H2O = (6S)-5,6,7,8-tetrahydrofolate + formate + H(+)
- PurL1, Phosphoribosylformylglycinamidine (FGAM) synthase, synthetase domain (COG0046; EC 6.3.5.3): NKG98_RS00745 (WP_254767832.1, 739 aa)
  N(2)-formyl-N(1)-(5-phospho-beta-D-ribosyl)glycinamide + L-glutamine + ATP + H2O = 2-formamido-N(1)-(5-O-phospho-beta-D-ribosyl)acetamidine + L-glutamate + ADP + phosphate + H(+)
- PurL2, Phosphoribosylformylglycinamidine (FGAM) synthase, glutamine amidotransferase domain (COG0047; EC 6.3.5.3): NKG98_RS15505 (WP_254766937.1, 226 aa)
  N(2)-formyl-N(1)-(5-phospho-beta-D-ribosyl)glycinamide + L-glutamine + ATP + H2O = 2-formamido-N(1)-(5-O-phospho-beta-D-ribosyl)acetamidine + L-glutamate + ADP + phosphate + H(+)
- PurS, Phosphoribosylformylglycinamidine (FGAM) synthase, PurS subunit (COG1828; EC 6.3.5.3): NKG98_RS15510 (WP_254766939.1, 83 aa)
  N(2)-formyl-N(1)-(5-phospho-beta-D-ribosyl)glycinamide + L-glutamine + ATP + H2O = 2-formamido-N(1)-(5-O-phospho-beta-D-ribosyl)acetamidine + L-glutamate + ADP + phosphate + H(+)
- PurM, Phosphoribosylaminoimidazole (AIR) synthetase (COG0150; EC 6.3.3.1): NKG98_RS02470 (WP_254768161.1, 330 aa)
  2-formamido-N(1)-(5-O-phospho-beta-D-ribosyl)acetamidine + ATP = 5-amino-1-(5-phospho-beta-D-ribosyl)imidazole + ADP + phosphate + H(+)
- PurK, Phosphoribosylaminoimidazole carboxylase (NCAIR synthetase) (COG0026; EC 6.3.4.18): NKG98_RS18215 (WP_254767548.1, 402 aa)
  5-amino-1-(5-phospho-beta-D-ribosyl)imidazole + hydrogencarbonate + ATP = 5-carboxyamino-1-(5-phospho-D-ribosyl)imidazole + ADP + phosphate + 2 H(+)
- PurE, Phosphoribosylcarboxyaminoimidazole (NCAIR) mutase (COG0041; EC 5.4.99.18): NKG98_RS18205 (WP_254767546.1, 211 aa)
  5-carboxyamino-1-(5-phospho-D-ribosyl)imidazole + H(+) = 5-amino-1-(5-phospho-D-ribosyl)imidazole-4-carboxylate
- PurC, Phosphoribosylaminoimidazole-succinocarboxamide (SAICAR) synthase (COG0152; EC 6.3.2.6): NKG98_RS15545 (WP_254766953.1, 341 aa)
  5-amino-1-(5-phospho-D-ribosyl)imidazole-4-carboxylate + L-aspartate + ATP = (2S)-2-[5-amino-1-(5-phospho-beta-D-ribosyl)imidazole-4-carboxamido]succinate + ADP + phosphate + 2 H(+)
- PurB, Adenylosuccinate lyase (COG0015; EC 4.3.2.2): NKG98_RS16275 (WP_254767180.1, 461 aa)
  (1) N(6)-(1,2-dicarboxyethyl)-AMP = fumarate + AMP. (2) (2S)-2-[5-amino-1-(5-phospho-beta-D-ribosyl)imidazole-4-carboxamido]succinate = 5-amino-1-(5-phospho-beta-D-ribosyl)imidazole-4-carboxamide + fumarate
- PurH, Phosphoribosylaminoimidazolecarboxamide formyltransferase (AICAR transformylase) (COG0138; EC 2.1.2.3): NKG98_RS16270 (WP_254767179.1, 572 aa)
  (6R)-10-formyltetrahydrofolate + 5-amino-1-(5-phospho-beta-D-ribosyl)imidazole-4-carboxamide = 5-formamido-1-(5-phospho-D-ribosyl)imidazole-4-carboxamide + (6S)-5,6,7,8-tetrahydrofolate
- PurO, Archaeal IMP cyclohydrolase (COG3363; EC 3.5.4.10): NKG98_RS12770 (WP_254766303.1, 196 aa)
  IMP + H2O = 5-formamido-1-(5-phospho-D-ribosyl)imidazole-4-carboxamide
- PurA, Adenylosuccinate synthase (COG0104; EC 6.3.4.4): NKG98_RS17675 (WP_254767447.1, 453 aa)
  IMP + L-aspartate + GTP = N(6)-(1,2-dicarboxyethyl)-AMP + GDP + phosphate + 2 H(+)
- GuaB, IMP dehydrogenase/GMP reductase (COG0516; EC 1.1.1.205): NKG98_RS01775 (WP_254768033.1, 499 aa), NKG98_RS15515 (WP_254766941.1, 359 aa)
  IMP + NAD(+) + H2O = XMP + NADH + H(+)
- GuaA1, GMP synthase, glutamine amidotransferase domain (COG0518; EC 6.3.5.2): NKG98_RS00015 (WP_254767692.1, 184 aa), NKG98_RS12455 (WP_254766243.1, 240 aa)
  XMP + L-glutamine + ATP + H2O = GMP + L-glutamate + AMP + diphosphate + 2 H(+)
- GuaA2, GMP synthase, PP-ATPase domain/subunit (COG0519; EC 6.3.5.2): NKG98_RS16205 (WP_254767163.1, 305 aa)
  XMP + L-glutamine + ATP + H2O = GMP + L-glutamate + AMP + diphosphate + 2 H(+)
Not found in this genome: PurN (COG0299), PurT (COG0027), PurP (COG1759)

Pathway or system: Purine biosynthesis.
